Path2Models BMID000000141818: Cysteine and methionine metabolism
Organism: Acinetobacter sp. (strain JCM 1667 / KCTC 23045 / DR1)
33 reactions and 27 genes.
The model assigns no subsystems; reactions are grouped by the KEGG pathway of their KEGG reaction, so a group may be only a fragment of its pathway. Arrows are two-way because the pipeline did not curate directions.

1. ATP:L-aspartate 4-phosphotransferase (MNXR861_i), EC 2.7.2.4
   ATP + L-aspartate(1-) ⇌ 4-phosphonato-L-aspartic acid(2-) + ADP  (intracellular)
   Genes: AOLE_RS13575 [AOLE_13565]
   KEGG R00480

2. L-Aspartate-4-semialdehyde:NADP+ oxidoreductase (phosphorylating) (MNXR832_i), EC 1.2.1.11
   H(+) + 4-phosphonato-L-aspartic acid(2-) + NADPH ⇌ L-aspartate 4-semialdehyde + NADP(+) + phosphate  (intracellular)
   Genes: asd [AOLE_17290]
   KEGG R02291

3. L-Homoserine:NAD+ oxidoreductase (MNXR3044_i), EC 1.1.1.3
   H(+) + NADH(2-) + L-aspartate 4-semialdehyde ⇌ L-homoserine zwitterion + NAD(+)  (intracellular)
   Genes: AOLE_RS10250 [AOLE_10205] or AOLE_RS18260 [AOLE_18210]
   KEGG R01773

4. L-homoserine:NADP+ oxidoreductase (MNXR3045_i), EC 1.1.1.3
   H(+) + L-aspartate 4-semialdehyde + NADPH ⇌ L-homoserine zwitterion + NADP(+)  (intracellular)
   Genes: AOLE_RS10250 [AOLE_10205] or AOLE_RS18260 [AOLE_18210]
   KEGG R01775

5. Acetyl-CoA:L-homoserine O-acetyltransferase (MNXR3046_i), EC 2.3.1.31
   CoA + O-acetyl-L-homoserine zwitterion ⇌ acetyl-CoA(4-) + L-homoserine zwitterion  (intracellular)
   Genes: metX [AOLE_17055]
   KEGG R01776

6. acetyl-CoA:L-serine O-acetyltransferase (MNXR4808_i), EC 2.3.1.30
   CoA + O-acetyl-L-serine zwitterion ⇌ acetyl-CoA(4-) + L-serine  (intracellular)
   Genes: cysE [AOLE_11370] or epsC [AOLE_11645]
   KEGG R00586

7. L-Serine hydro-lyase (MNXR4815_i), EC 4.3.1.17
   2-aminoacrylic acid + H2O ⇌ L-serine  (intracellular)
   Genes: AOLE_RS12090 [AOLE_12065]
   KEGG R00590

8. Methylthioadenosine methylthioribohydrolase (MNXR55735_i), EC 3.2.2.16, 3.2.2.9
   adenine + 5-S-methyl-5-thio-alpha-D-ribofuranose ⇌ 5'-S-methyl-5'-thioadenosine + H2O  (intracellular)
   Genes: AOLE_RS15745 [AOLE_15755] or AOLE_RS19335 [AOLE_19285]
   KEGG R01401

9. L-cystathionine L-homocysteine-lyase (deaminating; pyruvate-forming) (MNXR1361_i), EC 4.4.1.8
   H2O + L-cystathionine dizwitterion ⇌ homocysteine zwitterion + NH4(+) + pyruvate  (intracellular)
   Genes: AOLE_RS02105 [AOLE_02075]
   KEGG R01286

10. O4-succinyl-L-homoserine:hydrogen sulfide S-(3-amino-3-carboxypropyl)transferase (MNXR32404_i), EC 2.5.1.-, 2.5.1.48, 4.2.99.9
   O-succinyl-L-homoserinate(1-) + hydrogen sulfide ⇌ homocysteine zwitterion + succinate(2-)  (intracellular)
   Genes: AOLE_RS10415 [AOLE_10375]
   KEGG R01288

11. 5-Methyltetrahydrofolate:L-homocysteine S-methyltransferase (MNXR3495_i), EC 2.1.1.13, 2.1.1.14
   L-methionine zwitterion + (6S)-5,6,7,8-tetrahydrofolate ⇌ homocysteine zwitterion + 5-methyltetrahydrofolate(2-)  (intracellular)
   Genes: metH [AOLE_14480] or AOLE_RS16050 [AOLE_16070]
   KEGG R00946

12. 5-Methyltetrahydropteroyltri-L-glutamate:L-homocysteine S-methyltransferase (MNXR7613_i), EC 2.1.1.14
   homocysteine zwitterion + 5-methyltetrahydropteroyltri-L-glutamate(4-) ⇌ tetrahydropteroyltri-L-glutamate(4-) + L-methionine zwitterion  (intracellular)
   Genes: AOLE_RS16050 [AOLE_16070] or metH [AOLE_14480]
   KEGG R04405

13. R07396 (MNXR32571_i), EC 2.6.1.2, 2.6.1.42, 2.6.1.5, 2.6.1.57, 2.6.1.6, 2.6.1.73
   4-methylthio-2-oxobutanoate + L-glutamate ⇌ 2-oxoglutarate + L-methionine zwitterion  (intracellular)
   Genes: AOLE_RS19070 [AOLE_19015]
   KEGG R07396

14. L-cysteate:2-oxoglutarate aminotransferase (MNXR31786_i), EC 2.6.1.1
   2-oxoglutarate + L-cysteate(1-) ⇌ 3-sulfonatopyruvate(2-) + L-glutamate  (intracellular)
   Genes: AOLE_RS04740 [AOLE_04615]
   KEGG R02433

15. 3-sulfino-L-alanine:2-oxoglutarate aminotransferase (MNXR54915_i), EC 2.6.1.-, 2.6.1.1
   2-oxoglutarate + 3-sulfino-L-alanine ⇌ 3-sulfinyl-pyruvate + L-glutamate  (intracellular)
   Genes: AOLE_RS04740 [AOLE_04615]
   KEGG R02619

16. L-Cysteine:2-oxoglutarate aminotransferase (MNXR30967_i), EC 2.6.1.1, 2.6.1.3
   2-oxoglutarate + L-cysteine zwitterion ⇌ 3-mercaptopyruvate + L-glutamate  (intracellular)
   Genes: AOLE_RS04740 [AOLE_04615]
   KEGG R00895

17. 3-Mercaptopyruvate:cyanide sulfurtransferase (MNXR5885_i), EC 2.8.1.2
   pyruvate + trioxidosulfanidosulfate(1-) ⇌ 3-mercaptopyruvate + HSO(3)(-)  (intracellular)
   Genes: AOLE_RS00500 [AOLE_00480]
   KEGG R03105

18. L-cysteine:2-oxoglutarate aminotransferase (MNXR1357_i), EC 2.6.1.1
   2-oxoglutarate + L-cysteine zwitterion ⇌ 3-mercaptopyruvate + glutamate(1-)  (intracellular)
   Genes: AOLE_RS04740 [AOLE_04615]
   KEGG R00896

19. O-acetyl-L-homoserine acetate-lyase (L-homocysteine forming) (MNXR14935_i), EC 2.5.1.49
   H(+) + thioredoxin + trioxidosulfanidosulfate(1-) + O-acetyl-L-homoserine zwitterion ⇌ homocysteine zwitterion + thioredoxin disulfide + acetate + HSO(3)(-)  (intracellular)
   Genes: AOLE_RS01370 [AOLE_01340]
   KEGG R02026

20. O3-acetyl-L-serine:hydrogen-sulfide 2-amino-2-carboxyethyltransferase (MNXR30965_i), EC 2.5.1.47, 2.5.1.49, 2.5.1.65, 4.2.99.8
   acetate + L-cysteine zwitterion ⇌ O-acetyl-L-serine zwitterion + hydrogen sulfide  (intracellular)
   Genes: sbnA [AOLE_07120] or cysM [AOLE_16580] or cysK [AOLE_18470]
   KEGG R00897

21. O3-Acetyl-L-serine acetate-lyase (adding hydrogen sulfide) (MNXR1354_i), EC 2.5.1.47, 2.5.1.48
   H(+) + S-sulfo-L-cysteine + acetate ⇌ trioxidosulfanidosulfate(1-) + O-acetyl-L-serine zwitterion  (intracellular)
   Genes: cysM [AOLE_16580]
   KEGG R03132

22. D-cysteine sulfide-lyase (deaminating; pyruvate-forming) (MNXR33930_i), EC 4.4.1.15
   H2O + D-cysteine zwitterion ⇌ H(+) + NH4(+) + pyruvate + hydrogen sulfide  (intracellular)
   Genes: cuyA [AOLE_12720]
   KEGG R01874

23. L-Cysteine hydrogen-sulfide-lyase (deaminating; pyruvate-forming) (MNXR32753_i), EC 4.1.99.1, 4.4.1.1, 4.4.1.8
   H2O + L-cysteine zwitterion ⇌ H(+) + NH4(+) + pyruvate + hydrogen sulfide  (intracellular)
   Genes: AOLE_RS02105 [AOLE_02075]
   KEGG R00782

24. O-acetyl-L-homoserine:hydrogen sulfide S-(3-amino-3-carboxypropyl)transferase (MNXR30666_i), EC 2.5.1.49, 4.2.99.10, 4.2.99.8
   O-acetyl-L-homoserine zwitterion + hydrogen sulfide ⇌ homocysteine zwitterion + acetate  (intracellular)
   Genes: AOLE_RS01370 [AOLE_01340]
   KEGG R01287

25. S-Adenosyl-L-homocysteine hydrolase (MNXR578_i), EC 3.3.1.1
   S-adenosyl-L-homocysteine + H2O ⇌ homocysteine zwitterion + adenosine  (intracellular)
   Genes: ahcY [AOLE_05345]
   KEGG R00192

26. S-Adenosyl-L-methionine:L-homocysteine S-methyltransferase (MNXR2929_i), EC 2.1.1.-, 2.1.1.10
   H(+) + S-adenosyl-L-homocysteine + L-methionine zwitterion ⇌ homocysteine zwitterion + S-adenosyl-L-methionine  (intracellular)
   Genes: metH [AOLE_14480] or AOLE_RS16050 [AOLE_16070]
   KEGG R00650

27. ATP:L-methionine S-adenosyltransferase (MNXR3487_i), EC 2.5.1.6
   H2O + ATP + L-methionine zwitterion ⇌ diphosphate(3-) + S-adenosyl-L-methionine + phosphate  (intracellular)
   Genes: metK [AOLE_11050]
   KEGG R00177

28. S-Adenosyl-L-methionine:DNA (cytosine-5-)-methyltransferase (MNXR59724_i), EC 2.1.1.37
   H(+) + a DNA 5-methylcytosine + S-adenosyl-L-homocysteine ⇌ DNA-Cytosines + S-adenosyl-L-methionine  (intracellular)
   Genes: AOLE_RS07625 [AOLE_07500] or AOLE_RS15060 [AOLE_15080]
   KEGG R04858

29. Trimethylaminoacetate:L-homosysteine S-methyltransferase (MNXR949_i), EC 2.1.1.5
   homocysteine zwitterion + betaine ⇌ N,N-dimethylglycine zwitterion + L-methionine zwitterion  (intracellular)
   Genes: metH [AOLE_14480] or AOLE_RS16050 [AOLE_16070]
   KEGG R02821

30. L-Methionine:oxygen oxidoreductase (deaminating) (MNXR10201_i), EC 1.4.3.2
   H2O + dioxygen + L-methionine zwitterion ⇌ NH4(+) + hydrogen peroxide + 4-methylthio-2-oxobutanoate  (intracellular)
   Genes: AOLE_RS19070 [AOLE_19015]
   KEGG R00648

31. L-Cystine L-Cysteine-lyase (deaminating) (MNXR1351_i), EC 4.4.1.1, 4.4.1.8
   H2O + L-cystine zwitterion ⇌ NH4(+) + pyruvate + 3-disulfanyl-L-alanine zwitterion  (intracellular)
   Genes: AOLE_RS02105 [AOLE_02075]
   KEGG R02408

32. S-Adenosyl-L-homocysteine homocysteinylribohydrolase (MNXR579_i), EC 3.2.2.9
   adenine + S-(5-deoxy-D-ribos-5-yl)-L-homocysteine zwitterion ⇌ S-adenosyl-L-homocysteine + H2O  (intracellular)
   Genes: AOLE_RS15745 [AOLE_15755] or AOLE_RS19335 [AOLE_19285]
   KEGG R00194

33. 3-Sulfino-L-alanine 4-carboxy-lyase (MNXR1355_i), EC 4.1.1.12
   H(+) + 3-sulfino-L-alanine ⇌ L-alanine zwitterion + sulfur dioxide  (intracellular)
   Genes: AOLE_RS06130 [AOLE_05980]
   KEGG R00863